Lipoprotein biosynthesis (signal peptide cleavage) in Novosphingobium aerophilum

Class: Protein modification. Proteins placed by automatic annotation (unreviewed entries).

Other members. Genes: lspA (H7F49_08760, A0A7X1F7H3)
